Urate degradation in Arachis hypogaea

Class: Purine metabolism. Proteins placed by automatic annotation (unreviewed entries).

Sub-pathway: (S)-allantoin from urate
Step 1 of 3: factor independent urate hydroxylase (EC 1.7.3.3). Genes: Ahy_B02g059841 (A0A445AHC7), Ahy_B02g060932 (A0A445AJQ0), Ahy_A02g006963 (A0A445EB85), Ahy_A02g008499 (A0A445EEG9)
  urate + O2 + H2O = 5-hydroxyisourate + H2O2 [RHEA:21368]

Not placed at a step:
Other members. Genes: Ahy_B10g104273 (A0A444X547), Ahy_B10g104313 (A0A444X568), Ahy_A06g030826 (A0A445CXI5), Ahy_A03g013746 (A0A445DW48), Ahy_A02g008499 (A0A445EEG7)
